Glycolysis in Methanomassiliicoccales archaeon LGM-DZ1

Genome GCA_030168595.1 (Thermoplasmatota); 9 of 18 orthologous groups present.

- Pgi, Glucose-6-phosphate isomerase (COG0166; EC 5.3.1.9): O8W32_02610 (WII09734.1, 344 aa)
  alpha-D-glucose 6-phosphate = beta-D-fructose 6-phosphate
- RbsK, 6-phosphofructokinase, ribokinase family (COG0524; EC 2.7.1.11): O8W32_05120 (WII08554.1, 304 aa)
  beta-D-fructose 6-phosphate + ATP = beta-D-fructose 1,6-bisphosphate + ADP + H(+)
- FbaB, Fructose bisphosphate aldolase, class IA (COG1830; EC 4.1.2.13): O8W32_02725 (WII09755.1, 276 aa)
  beta-D-fructose 1,6-bisphosphate = D-glyceraldehyde 3-phosphate + dihydroxyacetone phosphate
- TpiA, Triosephosphate isomerase (COG0149; EC 5.3.1.1): O8W32_00185 (WII09267.1, 225 aa)
  D-glyceraldehyde 3-phosphate = dihydroxyacetone phosphate
- GapA, Glyceraldehyde-3-phosphate dehydrogenase (COG0057; EC 1.2.1.12): O8W32_06280 (WII08777.1, 337 aa)
  D-glyceraldehyde 3-phosphate + phosphate + NAD(+) = (2R)-3-phospho-glyceroyl phosphate + NADH + H(+)
- Pgk, 3-phosphoglycerate kinase (COG0126; EC 2.7.2.3): O8W32_06285 (WII08778.1, 412 aa)
  (2R)-3-phosphoglycerate + ATP = (2R)-3-phospho-glyceroyl phosphate + ADP
- GpmA, Phosphoglycerate mutase, BPG-dependent (COG0588; EC 5.4.2.11): O8W32_01190 (WII09459.1, 248 aa)
  (2R)-2-phosphoglycerate = (2R)-3-phosphoglycerate
- ApgM, Phosphoglycerate mutase, BPG-independent, archaeal type (COG3635; EC 5.4.2.12): O8W32_02885 (WII09787.1, 339 aa)
  (2R)-2-phosphoglycerate = (2R)-3-phosphoglycerate
- Eno, Enolase (COG0148; EC 4.2.1.11): O8W32_02900 (WII09790.1, 422 aa)
  (2R)-2-phosphoglycerate = phosphoenolpyruvate + H2O
Not found in this genome: Glk (COG0837), Hxk (COG5026), OxdD (COG2140), PfkA (COG0205), Pfk2 (COG4809), Fba (COG0191), Fba1 (COG3588), GpmI (COG0696), PykF (COG0469)
